A KEGG organism pathway
Organism: Saccharobesus litoralis (Prokaryotes > Bacteria > other Gammaproteobacteria > Saccharobesus)
Genes are placed on KEGG's reference pathway by orthology. The organism may not use every step.

## Interactions and regulation (reference wiring, genes placed by orthology)
* Orthophosphate is linked to the complex of pstB + pstA + C2869_03275 [pstC] + C2869_03300 [pstS] (relation type not given).
* Nitrate/Nitrite/Cyanate is linked to the complex of C2869_10810 [nrtC] + C2869_10815 [nrtB] + C2869_10820 [nrtA] (relation type not given).
* Capsular polysaccharide is linked to the complex of C2869_19235 [kpsM] + C2869_19230 [kpsT] + C2869_19225 [kpsE] (relation type not given).
* Sodium cation is linked to the complex of C2869_15580 [natA] + C2869_15575 [natB] (relation type not given).
* Spermidine/Putrescine is linked to C2869_00415 [potD] (relation type not given).
* Fe3+ is linked to the complex of C2869_16630 [afuC] + C2869_16635 [afuB] + C2869_13595 [afuA]/C2869_22090 [afuA] (relation type not given).
* Molybdate is linked to the complex of C2869_09445 [modF] + modC + modB + modA (relation type not given).
* Lipoprotein is linked to the complex of lolD + C2869_13780 [lolC_E_F]/C2869_13790 [lolC_E_F] (relation type not given).
* Lipopolysaccharide is linked to the complex of C2869_20620 [lptB] + C2869_18300 [lptG] + lptF (relation type not given).
* Heme is linked to the complex of C2869_13530 [ccmA] + ccmB + C2869_13540 [ccmC] (relation type not given).
* Maltose/Maltodextrin is linked to C2869_04730 [malE] (relation type not given).
* Urea is linked to the complex of urtE + urtD + urtC + urtB + urtA (relation type not given).
* Oligopeptide is linked to the complex of C2869_07840 [oppF] + C2869_07835 [oppC]/C2869_21675 [oppC] + C2869_07830 [oppB]/C2869_21670 [oppB] + C2869_07825 [oppA]/C2869_21665 [oppA] (relation type not given).
* Phospholipid is linked to the complex of C2869_20590 [mlaF] + C2869_20585 [mlaE]/C2869_16940 [mlaE] + C2869_20575 [mlaC]/C2869_01030 [mlaC] + mlaD/C2869_16930 [mlaD] + C2869_20570 [mlaB] (relation type not given).
* Vitamin B12 is linked to C2869_01525 [btuF] (relation type not given).
* AI-2/D-Ribose/D-Xylose is linked to C2869_04460 [rbsB] (relation type not given).

## Genes
* C2869_10820: nitrate ABC transporter substrate-binding protein [K15576]
* C2869_10815: nitrate ABC transporter permease [K15577]
* C2869_10810: bacitracin ABC transporter ATP-binding protein [K15578; EC 7.3.2.4]
* modA (C2869_01325): molybdate ABC transporter substrate-binding protein [K02020]
* modB (C2869_01320): molybdate ABC transporter permease subunit [K02018]
* modC (C2869_01315): molybdenum ABC transporter ATP-binding protein [K02017; EC 7.3.2.5]
* C2869_09445: ABC transporter [K05776]
* C2869_13595: iron ABC transporter substrate-binding protein [K02012]
* C2869_22090: iron ABC transporter substrate-binding protein [K02012]
* C2869_16635: iron ABC transporter permease [K02011]
* C2869_16630: ABC transporter [K02010; EC 7.2.2.7]
* C2869_00415: hypothetical protein [K11069]
* C2869_04730: maltose/maltodextrin ABC transporter substrate-binding protein MalE [K10108]
* C2869_20575: hypothetical protein [K07323]
* C2869_01030: hypothetical protein [K07323]
* mlaD (C2869_20580): outer membrane lipid asymmetry maintenance protein MlaD [K02067]
* C2869_16930: hypothetical protein [K02067]
* C2869_20585: ABC transporter permease [K02066]
* C2869_16940: hypothetical protein [K02066]
* C2869_20570: hypothetical protein [K07122]
* C2869_20590: phospholipid ABC transporter ATP-binding protein MlaF [K02065]
* C2869_04460: sugar ABC transporter substrate-binding protein [K10439]
* C2869_03300: phosphate-binding protein [K02040]
* C2869_03275: phosphate ABC transporter permease [K02037]
* pstA (C2869_03280): phosphate ABC transporter permease PtsA [K02038]
* pstB (C2869_03285): phosphate ABC transporter ATP-binding protein [K02036; EC 7.3.2.1]
* urtA (C2869_20725): urea ABC transporter substrate-binding protein [K11959]
* urtB (C2869_20730): urea ABC transporter permease subunit UrtB [K11960]
* urtC (C2869_20735): urea ABC transporter permease subunit UrtC [K11961]
* urtD (C2869_20740): urea ABC transporter ATP-binding protein UrtD [K11962]
* urtE (C2869_20745): urea ABC transporter ATP-binding subunit UrtE [K11963]
* C2869_07825: oligopeptide ABC transporter substrate-binding protein OppA [K15580]
* C2869_21665: oligopeptide ABC transporter substrate-binding protein OppA [K15580]
* C2869_07830: oligopeptide ABC transporter permease OppB [K15581]
* C2869_21670: oligopeptide ABC transporter permease OppB [K15581]
* C2869_07835: oligopeptide ABC transporter permease OppC [K15582]
* C2869_21675: oligopeptide ABC transporter permease OppC [K15582]
* C2869_07840: ABC transporter ATP-binding protein [K10823]
* C2869_11930: ABC transporter substrate-binding protein [K19226]
* C2869_11925: peptide ABC transporter permease [K19227]
* C2869_11920: peptide ABC transporter permease [K19228]
* C2869_11915: peptide ABC transporter ATP-binding protein [K19229]
* C2869_11910: peptide ABC transporter ATP-binding protein [K19230]
* C2869_01525: cobalamin-binding protein [K06858]
* C2869_19225: sugar transporter [K10107]
* C2869_19235: ABC transporter [K09688]
* C2869_19230: ABC transporter ATP-binding protein [K09689; EC 7.6.2.12]
* C2869_15575: ABC transporter permease [K09696]
* C2869_15580: ABC transporter [K09697; EC 7.2.2.4]
* C2869_13780: lipoprotein-releasing system transmembrane subunit, LolC/LolE family [K09808]
* C2869_13790: lipoprotein-releasing ABC transporter permease subunit LolE [K09808]
* lolD (C2869_13785): lipoprotein-releasing ABC transporter ATP-binding protein LolD [K09810; EC 7.6.2.-]
* ccmD (C2869_13545): heme exporter protein CcmD [K02196]
* C2869_13540: heme ABC transporter permease [K02195]
* ccmB (C2869_13535): heme exporter protein CcmB [K02194]
* C2869_13530: cytochrome c biogenesis heme-transporting ATPase CcmA [K02193; EC 7.6.2.5]
* lptF (C2869_18305): LPS export ABC transporter permease LptF [K07091]
* C2869_18300: lipopolysaccharide ABC transporter permease LptG [K11720]
* C2869_20620: lipopolysaccharide ABC transporter ATP-binding protein [K06861; EC 7.5.2.5]
* C2869_09090: cell division protein FtsX [K09811]
* ftsE (C2869_09085): cell division ATP-binding protein FtsE [K09812]
* msbA (C2869_13810): lipid A export permease/ATP-binding protein MsbA [K11085; EC 7.5.2.6]
* C2869_08155: metal ABC transporter permease [K24821]
* C2869_05215: multidrug ABC transporter ATP-binding protein [K18893]
* C2869_11140: type I secretion system permease/ATPase [K12541]

The pathway described above: ABC transporters - Saccharobesus litoralis
KEGG pathway cate02010
Class: Environmental Information Processing > Membrane transport

The ATP-binding cassette (ABC) transporters form one of the largest known protein families, and are widespread in bacteria, archaea, and eukaryotes. They couple ATP hydrolysis to active transport of a wide variety of substrates such as ions, sugars, lipids, sterols, peptides, proteins, and drugs. The structure of a prokaryotic ABC transporter usually consists of three components; typically two integral membrane proteins each having six transmembrane segments, two peripheral proteins that bind and hydrolyze ATP, and a periplasmic (or lipoprotein) substrate-binding protein. Many of the genes for the three components form operons as in fact observed in many bacterial and archaeal genomes. On the other hand, in a typical eukaryotic ABC transporter, the membrane spanning protein and the ATP-binding protein are fused, forming a multi-domain protein with the membrane-spanning domain (MSD) and the nucleotide-binding domain (NBD).
